L-isoleucine biosynthesis in Candidatus Magnetobacterium bavaricum

Class: Amino-acid biosynthesis. Proteins placed by automatic annotation (unreviewed entries).

Sub-pathway: 2-oxobutanoate from pyruvate
Step 1 of 3: (R)-citramalate synthase (EC 2.3.3.21). Genes: MBAV_004524 (A0A0F3GNB2)
  pyruvate + acetyl-CoA + H2O = (3R)-citramalate + CoA + H(+) [RHEA:19045]

Sub-pathway: L-isoleucine from 2-oxobutanoate
Step 1 of 4: acetolactate synthase (EC 2.2.1.6). Genes: MBAV_005546 (A0A0F3GJZ5), MBAV_002266 (A0A0F3GXW3)
  2 pyruvate + H(+) = (2S)-2-acetolactate + CO2 [RHEA:25249]
Step 2 of 4: ketol-acid reductoisomerase (NADP(+)) (EC 1.1.1.86); ketol-acid reductoisomerase [NAD(P)(+)] (EC 1.1.1.383). Genes: ilvC (MBAV_004561, A0A0F3GMV9)
  (2R)-2,3-dihydroxy-3-methylbutanoate + NADP(+) = (2S)-2-acetolactate + NADPH + H(+) [RHEA:22068]
  (2R,3R)-2,3-dihydroxy-3-methylpentanoate + NADP(+) = (S)-2-ethyl-2-hydroxy-3-oxobutanoate + NADPH + H(+) [RHEA:13493]
Step 4 of 4: branched-chain-amino-acid transaminase (EC 2.6.1.42). Genes: ilvE (MBAV_000849, A0A0F3GYN0)
  L-leucine + 2-oxoglutarate = 4-methyl-2-oxopentanoate + L-glutamate [RHEA:18321]
  L-isoleucine + 2-oxoglutarate = (S)-3-methyl-2-oxopentanoate + L-glutamate [RHEA:24801]
  L-valine + 2-oxoglutarate = 3-methyl-2-oxobutanoate + L-glutamate [RHEA:24813]
Step 4 of 4: branched-chain-amino-acid transaminase (EC 2.6.1.42). Genes: ilvE (MBAV_006085, A0A0F3GID4)
  L-leucine + 2-oxoglutarate = 4-methyl-2-oxopentanoate + L-glutamate [RHEA:18321]
  L-valine + 2-oxoglutarate = 3-methyl-2-oxobutanoate + L-glutamate [RHEA:24813]
  L-isoleucine + 2-oxoglutarate = (S)-3-methyl-2-oxopentanoate + L-glutamate [RHEA:24801]
